Organism: Homo sapiens
Category: Metabolite Pathway / Drug Action

## Description
Carmustine is an antineoplastic agent from the alkylating category, It is indicated in the palliative treatment of various cancers like brain tumors, multiple myeloma, Hodgkin's disease, and Non-Hodgkin's lymphomas. This drug causes cross-links in DNA and RNA. This results in the inhibition of DNA and RNA synthesis and protein synthesis. Furthermore, carmustine also binds and carbamoylates the mitochondrial glutathione reductase. This enzyme is important to regulate the cellular redox state. Therefore, the enzyme protects the cell against lipid peroxides, reactive oxygen, and nitrogen species, and xenobiotics (inhibition of ferroptosis). This drug induces apoptosis of cancerous cell in a cell-cycle nonspecific phase manner. This drug is administered as an intravenous or intracavitary injection.

## Proteins
Glutathione reductase, mitochondrial (GSR, P00390)

## Compounds and other labels in the diagram
Adenine; Apoptosis; Carmustine; FAD; Glutathione; Hydrogen Ion; Inhibition; NADP; NADPH; Oxidized glutathione; Oxygen

## Reactions among these elements
1. Oxidized glutathione + NADPH <=> 2 Glutathione + NADP; catalysed by Glutathione reductase, mitochondrial (GSR), glutathione reductase

## References
PMID 29126136, PMID 15380096, PMID 15321730

Pathway: Carmustine Action Pathway (New) (SMP0126591)